Organism: Roseibium alexandrii DFL-11. Proteins placed by automatic annotation (unreviewed entries).

Sub-pathway: N-formimidoyl-L-glutamate from L-histidine
Step 1 of 3: histidine ammonia-lyase (EC 4.3.1.3). Genes: hutH (SADFL11_1425, A0A5E8GXF7)
  L-histidine = trans-urocanate + NH4(+) [RHEA:21232]
Step 2 of 3: urocanate hydratase (EC 4.2.1.49). Genes: hutU (SADFL11_4045, A0A5E8H2E4)
  4-imidazolone-5-propanoate = trans-urocanate + H2O [RHEA:13101]
Step 3 of 3: imidazolonepropionase (EC 3.5.2.7). Genes: hutI (SADFL11_3898, A0A5E8H226)
  4-imidazolone-5-propanoate + H2O = N-formimidoyl-L-glutamate [RHEA:23660]

Pathway: L-histidine degradation into L-glutamate (amino-acid degradation) in Roseibium alexandrii DFL-11.
